Glutathione metabolism - Chryseobacterium piperi
KEGG pathway cpip00480
Organism: Chryseobacterium piperi (Prokaryotes > Bacteria > Bacteroidota > Chryseobacterium)
Projected from a reference pathway through KEGG orthologs, so not all of it need apply to this organism.
Class: Metabolism > Metabolism of other amino acids

Reactions:
L-Glutamate => gamma-L-Glutamyl-L-cysteine. ATP + L-Glutamate + L-Cysteine <=> ADP + Orthophosphate + gamma-L-Glutamyl-L-cysteine (R00894, EC 6.3.2.2). Catalysed by glutamate---cysteine ligase / carboxylate-amine ligase: CJF12_02900.
Glutathione => Glutathione disulfide. Hydrogen peroxide + 2 Glutathione <=> Glutathione disulfide + 2 H2O (R00274, EC 1.11.1.9). Catalysed by glutathione peroxidase: CJF12_03405.
Glutathione => Cys-Gly + L-Glutamate. Glutathione + H2O <=> Cys-Gly + L-Glutamate (R00494, EC 3.4.19.13). Catalysed by gamma-glutamyltranspeptidase / glutathione hydrolase: ggt (CJF12_07360).
Cys-Gly => Glycine + L-Cysteine. Cys-Gly + H2O <=> L-Cysteine + Glycine (R00899, EC 3.4.11.1, 3.4.11.2, 3.4.13.-). Catalysed by leucyl aminopeptidase: CJF12_02920; aminopeptidase N: CJF12_06435, CJF12_19775; dipeptidase D: CJF12_09775.
Glutathione + L-Amino acid => (5-L-Glutamyl)-L-amino acid + Cys-Gly. Glutathione + L-Amino acid <=> Cys-Gly + (5-L-Glutamyl)-L-amino acid (R01262, EC 2.3.2.2). Catalysed by gamma-glutamyltranspeptidase / glutathione hydrolase: ggt.
R-S-Glutathione => R-S-Cysteinylglycine + L-Glutamate. R-S-Glutathione + H2O <=> R-S-Cysteinylglycine + L-Glutamate (R03916, EC 2.3.2.2). Catalysed by gamma-glutamyltranspeptidase / glutathione hydrolase: ggt.
R-S-Cysteinylglycine => S-Substituted L-cysteine + Glycine. R-S-Cysteinylglycine + H2O <=> S-Substituted L-cysteine + Glycine (R04951, EC 3.4.11.1, 3.4.11.2, 3.4.13.-). Catalysed by leucyl aminopeptidase: CJF12_02920; aminopeptidase N: CJF12_06435, CJF12_19775; dipeptidase D: CJF12_09775.
NADP+ => NADPH. Isocitrate + NADP+ <=> 2-Oxoglutarate + CO2 + NADPH + H+ (R00267, EC 1.1.1.42). Catalysed by isocitrate dehydrogenase: CJF12_02050.
NADP+ => NADPH. 6-Phospho-D-gluconate + NADP+ <=> D-Ribulose 5-phosphate + CO2 + NADPH + H+ (R01528, EC 1.1.1.44). Catalysed by 6-phosphogluconate dehydrogenase: CJF12_02310.
NADP+ => NADPH. beta-D-Glucose 6-phosphate + NADP+ <=> D-Glucono-1,5-lactone 6-phosphate + NADPH + H+ (R02736, EC 1.1.1.363, 1.1.1.49). Catalysed by glucose-6-phosphate 1-dehydrogenase: CJF12_02315.
